# Enzyme classification > EC_4 lyases

Organism: Setaria viridis
Source: MapMan bin assignment (PLAZA 5.0)

Enzyme classification > EC_4 lyases > EC_4.1 carbon-carbon lyase (1):
- Sevir.5G336700

Enzyme classification > EC_4 lyases > EC_4.2 carbon-oxygen lyase (13):
LOC117838119 LOC117849838 LOC117852367 LOC117855707 LOC117856044 LOC117864413 Sevir.2G002300 Sevir.2G089900 Sevir.3G324003 Sevir.4G031900 Sevir.5G399532 Sevir.6G066900 Sevir.8G200600

Enzyme classification > EC_4 lyases > EC_4.3 carbon-nitrogen lyase (32):
LOC117835084 LOC117835703 LOC117835716 LOC117838700 LOC117839302 LOC117840394 LOC117840594 LOC117842264 LOC117843910 LOC117845938 LOC117851416 LOC117852862 LOC117853637 LOC117854832 LOC117856749 LOC117856765 LOC117856817 LOC117858549 LOC117861223 LOC117861687 LOC117861690 LOC117862256 LOC117862861 LOC117864833 LOC117866312
LOC117866511 Sevir.1G235700 Sevir.2G263800 Sevir.3G316600 Sevir.4G208800 Sevir.6G068600 Sevir.9G343000

Enzyme classification > EC_4 lyases > EC_4.4 carbon-sulfur lyase (1):
LOC117853956

Identifier: 50.4
Parent bin: Enzyme classification
Child terms with annotated genes: Enzyme classification > EC_4 lyases > EC_4.1 carbon-carbon lyase (1); Enzyme classification > EC_4 lyases > EC_4.2 carbon-oxygen lyase (13); Enzyme classification > EC_4 lyases > EC_4.3 carbon-nitrogen lyase (32); Enzyme classification > EC_4 lyases > EC_4.4 carbon-sulfur lyase (1)
